A KEGG organism pathway
Organism: Prodigiosinella confusarubida ATCC 39006 (Prokaryotes > Bacteria > Enterobacteria > Prodigiosinella)
Projected from a reference pathway through KEGG orthologs, so not all of it need apply to this organism.

Genes
CWC46_15725: 30S ribosomal protein S1 [K02945]
rpsB (CWC46_19495): 30S ribosomal protein S2 [K02967]
CWC46_04740: 30S ribosomal protein S3 [K02982]
CWC46_04830: 30S ribosomal protein S4 [K02986]
rpsE (CWC46_04795): 30S ribosomal protein S5 [K02988]
CWC46_07015: 30S ribosomal protein S6 [K02990]
CWC46_04685: 30S ribosomal protein S7 [K02992]
CWC46_04780: 30S ribosomal protein S8 [K02994]
CWC46_00405: 30S ribosomal protein S9 [K02996]
CWC46_04705: 30S ribosomal protein S10 [K02946]
CWC46_04825: 30S ribosomal protein S11 [K02948]
CWC46_04680: 30S ribosomal protein S12 [K02950]
CWC46_04820: 30S ribosomal protein S13 [K02952]
CWC46_04775: 30S ribosomal protein S14 [K02954]
CWC46_22030: 30S ribosomal protein S15 [K02956]
CWC46_08360: 30S ribosomal protein S16 [K02959]
CWC46_04755: 30S ribosomal protein S17 [K02961]
rpsR (CWC46_07025): 30S ribosomal protein S18 [K02963]
CWC46_04730: 30S ribosomal protein S19 [K02965]
CWC46_05860: 30S ribosomal protein S20 [K02968]
CWC46_22205: 30S ribosomal protein S21 [K02970]
CWC46_02365: 50S ribosomal protein L1 [K02863]
CWC46_04725: 50S ribosomal protein L2 [K02886]
CWC46_04710: 50S ribosomal protein L3 [K02906]
CWC46_04715: 50S ribosomal protein L4 [K02926]
CWC46_04770: 50S ribosomal protein L5 [K02931]
CWC46_04785: 50S ribosomal protein L6 [K02933]
CWC46_02355: 50S ribosomal protein L7/L12 [K02935]
CWC46_07030: 50S ribosomal protein L9 [K02939]
CWC46_02360: 50S ribosomal protein L10 [K02864]
rplK (CWC46_02370): 50S ribosomal protein L11 [K02867]
CWC46_00410: 50S ribosomal protein L13 [K02871]
CWC46_04760: 50S ribosomal protein L14 [K02874]
CWC46_04805: 50S ribosomal protein L15 [K02876]
CWC46_04745: 50S ribosomal protein L16 [K02878]
rplQ (CWC46_04840): 50S ribosomal protein L17 [K02879]
CWC46_04790: 50S ribosomal protein L18 [K02881]
rplS (CWC46_08375): 50S ribosomal protein L19 [K02884]
CWC46_14660: 50S ribosomal protein L20 [K02887]
rplU (CWC46_22165): 50S ribosomal protein L21 [K02888]
rplV (CWC46_04735): 50S ribosomal protein L22 [K02890]
CWC46_04720: 50S ribosomal protein L23 [K02892]
CWC46_04765: 50S ribosomal protein L24 [K02895]
CWC46_16340: 50S ribosomal protein L25 [K02897]
CWC46_22160: 50S ribosomal protein L27 [K02899]
CWC46_01785: 50S ribosomal protein L28 [K02902]
CWC46_04750: 50S ribosomal protein L29 [K02904]
CWC46_04800: 50S ribosomal protein L30 [K02907]
rpmE (CWC46_03575): 50S ribosomal protein L31 [K02909]
CWC46_11760: 50S ribosomal protein L32 [K02911]
rpmG (CWC46_01790): 50S ribosomal protein L33 [K02913]
CWC46_02930: 50S ribosomal protein L34 [K02914]
CWC46_14665: 50S ribosomal protein L35 [K02916]
rpmJ (CWC46_18865): 50S ribosomal protein L36 [K02919]
CWC46_04815: 50S ribosomal protein L36 [K02919]
CWC46_02445: 16S ribosomal RNA [K01977]
CWC46_00940: 16S ribosomal RNA [K01977]
CWC46_08445: 23S ribosomal RNA [K01980]
CWC46_02240: 23S ribosomal RNA [K01980]
CWC46_03660: 23S ribosomal RNA [K01980]
CWC46_00925: 23S ribosomal RNA [K01980]
CWC46_02435: 23S ribosomal RNA [K01980]
rrf (CWC46_00920): 5S ribosomal RNA [K01985]

This pathway is Ribosome - Prodigiosinella confusarubida ATCC 39006.
KEGG pathway serq03010
Class: Genetic Information Processing > Translation
